Protoporphyrin-IX biosynthesis in Martinezella miluonensis

Class: Porphyrin-containing compound metabolism. Proteins placed by automatic annotation (unreviewed entries).

Sub-pathway: 5-aminolevulinate from glycine
Step 1 of 1: 5-aminolevulinate synthase (EC 2.3.1.37). Genes: GA0061102_103411 (A0A1C3WMR2)
  succinyl-CoA + glycine + H(+) = 5-aminolevulinate + CO2 + CoA [RHEA:12921]

Sub-pathway: coproporphyrinogen-III from 5-aminolevulinate
Step 1 of 4: porphobilinogen synthase (EC 4.2.1.24). Genes: GA0061102_102529 (A0A1C3W9V9)
  2 5-aminolevulinate = porphobilinogen + 2 H2O + H(+) [RHEA:24064]
Step 2 of 4: hydroxymethylbilane synthase (EC 2.5.1.61). Genes: hemC (GA0061102_101662, A0A1C3VQ50)
  4 porphobilinogen + H2O = hydroxymethylbilane + 4 NH4(+) [RHEA:13185]
Step 4 of 4: uroporphyrinogen decarboxylase (EC 4.1.1.37). Genes: hemE (GA0061102_1008105, A0A1C3V3G7)
  uroporphyrinogen III + 4 H(+) = coproporphyrinogen III + 4 CO2 [RHEA:19865]

Sub-pathway: protoporphyrinogen-IX from coproporphyrinogen-III (AdoMet route)
Step 1 of 1: coproporphyrinogen dehydrogenase (EC 1.3.98.3). Genes: GA0061102_102856 (A0A1C3WEU2)
  coproporphyrinogen III + 2 S-adenosyl-L-methionine = protoporphyrinogen IX + 2 5'-deoxyadenosine + 2 L-methionine + 2 CO2 [RHEA:15425]

Sub-pathway: protoporphyrinogen-IX from coproporphyrinogen-III (O2 route)
Step 1 of 1: coproporphyrinogen oxidase (EC 1.3.3.3). Genes: hemF (GA0061102_103213, A0A1C3WK14)
  coproporphyrinogen III + O2 + 2 H(+) = protoporphyrinogen IX + 2 CO2 + 2 H2O [RHEA:18257]

Sub-pathway: protoporphyrin-IX from protoporphyrinogen-IX
Step 1 of 1. Genes: GA0061102_1008104 (A0A1C3V3T2)
  protoporphyrinogen IX + 3 A = protoporphyrin IX + 3 AH2 [RHEA:62000]
